Organism: Spirosoma aureum. Proteins placed by automatic annotation (unreviewed entries).

Member: molybdopterin adenylyltransferase (EC 2.7.7.75). Genes: mog (G8759_03800, A0A6G9AH58)
  molybdopterin + ATP + H(+) = adenylyl-molybdopterin + diphosphate [RHEA:31331]
Member: molybdopterin molybdotransferase (EC 2.10.1.1). Genes: G8759_31810 (A0A6G9AX32)
  adenylyl-molybdopterin + molybdate = Mo-molybdopterin + AMP + H(+) [RHEA:35047]
Member: GTP 3',8-cyclase (EC 4.1.99.22). Genes: moaA (G8759_12135, A0A6G9AM93)
  GTP + AH2 + S-adenosyl-L-methionine = (8S)-3',8-cyclo-7,8-dihydroguanosine 5'-triphosphate + 5'-deoxyadenosine + L-methionine + A + H(+) [RHEA:49576]
Other members. Genes: G8759_11570 (A0A6G9ALL3), moaC (G8759_31805, A0A6G9AX23)

Pathway: molybdopterin biosynthesis (cofactor biosynthesis) in Spirosoma aureum.
